Predicted complex CENPS-CFAP68
Organism: Homo sapiens
Complex Portal accession: CPX-23642

Components:
CENPS (Centromere protein S, UniProt Q8N2Z9)
CFAP68 (Cilia- and flagella-associated protein 68, UniProt Q9H5F2)

hu.MAP: huMAP3_04685.1
Evidence: machine learning method evidence used in automatic assertion (ECO:0008004)